Organism: Acromyrmex heyeri. Proteins placed by automatic annotation (unreviewed entries).

Sub-pathway: L-glutamate 5-semialdehyde from L-glutamate
Step 2 of 2: glutamate-5-semialdehyde dehydrogenase (EC 1.2.1.41); glutamate 5-kinase (EC 2.7.2.11). Genes: Aldh18a1 (G6Z77_0007088, A0A836F3E6)
  L-glutamate 5-semialdehyde + phosphate + NADP(+) = L-glutamyl 5-phosphate + NADPH + H(+) [RHEA:19541]
  L-glutamate + ATP = L-glutamyl 5-phosphate + ADP [RHEA:14877]

Sub-pathway: L-proline from L-glutamate 5-semialdehyde
Step 1 of 1: pyrroline-5-carboxylate reductase (EC 1.5.1.2). Genes: Pycr2_0 (G6Z77_0012007, A0A836EXB5), Pycr2_1 (G6Z77_0002688, A0A836G5V1)
  L-proline + NAD(+) = (S)-1-pyrroline-5-carboxylate + NADH + 2 H(+) [RHEA:14105]
  L-proline + NADP(+) = (S)-1-pyrroline-5-carboxylate + NADPH + 2 H(+) [RHEA:14109]

Not placed at a step:
Other members. Genes: Oat (G6Z77_0007404, A0A836G9U4)

Pathway: L-proline biosynthesis (amino-acid biosynthesis) in Acromyrmex heyeri.
